Organism: Erigeron canadensis
Source: MapMan bin assignment (PLAZA 5.0)

Genes assigned to this bin (1):
- ECA246G2819

MapMan bin: Protein homeostasis > ubiquitin-proteasome system > ubiquitin-fold protein conjugation > Cullin-based ubiquitylation complexes > CUL3-BTB E3 ubiquitin ligase complexes > BTB/POZ substrate adaptor activities > substate adaptor (BPH1)
Identifier: 19.2.2.8.2.2.5
Parent bin: Protein homeostasis > ubiquitin-proteasome system > ubiquitin-fold protein conjugation > Cullin-based ubiquitylation complexes > CUL3-BTB E3 ubiquitin ligase complexes > BTB/POZ substrate adaptor activities
